Organism: Elaeis guineensis
Source: MapMan bin assignment (PLAZA 5.0)

Transporter (1):
p5.00_sc00084_p0009

MapMan bin: Phytohormone action > abscisic acid > transport
Identifier: 11.1.4
Parent bin: Phytohormone action > abscisic acid
Child terms with annotated genes: Phytohormone action > abscisic acid > transport > abscisic acid transporter (ABCG31) (1)
